One subsystem of EMBL GEMs Chryseobacterium indologenes AA5, a genome-scale metabolic model of Chryseobacterium indologenes AA5: 128 reactions and 40 genes.
The model file names no subsystems; reactions are grouped by the subsystem or pathway that their identifiers have in BiGG, VMH, KEGG or MetaCyc, so a group may be only a fragment of its pathway.

1. 3-oxoacyl-[acyl-carrier-protein] reductase (n-C4:0), EC 1.1.1.100
   Acetoacetyl-ACP + H+ + Nicotinamide adenine dinucleotide phosphate - reduced <-> (3R)-3-Hydroxyacyl-[acyl-carrier protein] + Nicotinamide adenine dinucleotide phosphate  (cytosol)
   Genes: WP_034694056.1 or WP_079240252.1

2. 3-hydroxyacyl-[acyl-carrier-protein] dehydratase (n-C4:0), EC 4.2.1.58
   (3R)-3-Hydroxyacyl-[acyl-carrier protein] -> But-2-enoyl-[acyl-carrier protein] + H2O  (cytosol)

3. Enoyl-[acyl-carrier-protein] reductase (NADH) (n-C4:0), EC 2.3.1.-
   But-2-enoyl-[acyl-carrier protein] + H+ + Nicotinamide adenine dinucleotide - reduced -> Butyryl-ACP (n-C4:0ACP) + Nicotinamide adenine dinucleotide  (cytosol)
   Genes: WP_034697597.1 or WP_079243860.1

4. 3-oxoacyl-[acyl-carrier-protein] synthase (n-C6:0), EC 2.3.1.86
   Butyryl-ACP (n-C4:0ACP) + H+ + Malonyl-[acyl-carrier protein] -> 3-Oxohexanoyl-[acyl-carrier protein] + Acyl carrier protein + CO2  (cytosol)
   Genes: WP_047435444.1 or WP_079240071.1 or WP_079240148.1 or WP_079242540.1 or WP_079243432.1 or WP_079243444.1

5. 3-oxoacyl-[acyl-carrier-protein] reductase (n-C6:0), EC 2.3.1.86
   3-Oxohexanoyl-[acyl-carrier protein] + H+ + Nicotinamide adenine dinucleotide phosphate - reduced <-> (R)-3-Hydroxyhexanoyl-[acyl-carrier protein] + Nicotinamide adenine dinucleotide phosphate  (cytosol)
   Genes: WP_034694056.1 or WP_079240252.1

6. 3-hydroxyacyl-[acyl-carrier-protein] dehydratase (n-C6:0), EC 4.2.1.59
   (R)-3-Hydroxyhexanoyl-[acyl-carrier protein] -> H2O + Trans-Hex-2-enoyl-[acyl-carrier protein]  (cytosol)

7. Enoyl-[acyl-carrier-protein] reductase (NADH) (n-C6:0), EC 2.3.1.-
   H+ + Nicotinamide adenine dinucleotide - reduced + Trans-Hex-2-enoyl-[acyl-carrier protein] -> Hexanoyl-ACP (n-C6:0ACP) + Nicotinamide adenine dinucleotide  (cytosol)
   Genes: WP_034697597.1 or WP_079243860.1

8. 3-oxoacyl-[acyl-carrier-protein] synthase (n-C8:0), EC 2.3.1.86
   H+ + Hexanoyl-ACP (n-C6:0ACP) + Malonyl-[acyl-carrier protein] -> 3-Oxooctanoyl-[acyl-carrier protein] + Acyl carrier protein + CO2  (cytosol)
   Genes: WP_047435444.1 or WP_079240071.1 or WP_079240148.1 or WP_079242540.1 or WP_079243432.1 or WP_079243444.1

9. 3-oxoacyl-[acyl-carrier-protein] reductase (n-C8:0), EC 2.3.1.86
   3-Oxooctanoyl-[acyl-carrier protein] + H+ + Nicotinamide adenine dinucleotide phosphate - reduced <-> (R)-3-Hydroxyoctanoyl-[acyl-carrier protein] + Nicotinamide adenine dinucleotide phosphate  (cytosol)
   Genes: WP_034694056.1 or WP_079240252.1

10. 3-hydroxyacyl-[acyl-carrier-protein] dehydratase (n-C8:0), EC 4.2.1.59
   (R)-3-Hydroxyoctanoyl-[acyl-carrier protein] -> H2O + Trans-Oct-2-enoyl-[acyl-carrier protein]  (cytosol)

11. Enoyl-[acyl-carrier-protein] reductase (NADH) (n-C8:0), EC 2.3.1.-
   H+ + Nicotinamide adenine dinucleotide - reduced + Trans-Oct-2-enoyl-[acyl-carrier protein] -> Nicotinamide adenine dinucleotide + Octanoyl-ACP (n-C8:0ACP)  (cytosol)
   Genes: WP_034697597.1 or WP_079243860.1

12. 3-oxoacyl-[acyl-carrier-protein] synthase (n-C10:0), EC 2.3.1.86
   H+ + Malonyl-[acyl-carrier protein] + Octanoyl-ACP (n-C8:0ACP) -> 3-Oxodecanoyl-[acyl-carrier protein] + Acyl carrier protein + CO2  (cytosol)
   Genes: WP_047435444.1 or WP_079240071.1 or WP_079240148.1 or WP_079242540.1 or WP_079243432.1 or WP_079243444.1

13. 3-oxoacyl-[acyl-carrier-protein] reductase (n-C10:0), EC 2.3.1.86
   3-Oxodecanoyl-[acyl-carrier protein] + H+ + Nicotinamide adenine dinucleotide phosphate - reduced <-> (R)-3-Hydroxydecanoyl-[acyl-carrier protein] + Nicotinamide adenine dinucleotide phosphate  (cytosol)
   Genes: WP_034694056.1 or WP_079240252.1

14. 3-hydroxyacyl-[acyl-carrier-protein] dehydratase (n-C10:0), EC 4.2.1.59
   (R)-3-Hydroxydecanoyl-[acyl-carrier protein] -> H2O + Trans-Dec-2-enoyl-[acyl-carrier protein]  (cytosol)

15. Enoyl-[acyl-carrier-protein] reductase (NADH) (n-C10:0), EC 2.3.1.-
   H+ + Nicotinamide adenine dinucleotide - reduced + Trans-Dec-2-enoyl-[acyl-carrier protein] -> Decanoyl-ACP (n-C10:0ACP) + Nicotinamide adenine dinucleotide  (cytosol)
   Genes: WP_034697597.1 or WP_079243860.1

16. 3-oxoacyl-[acyl-carrier-protein] synthase (n-C12:0), EC 2.3.1.86
   Decanoyl-ACP (n-C10:0ACP) + H+ + Malonyl-[acyl-carrier protein] -> 3-Oxododecanoyl-[acyl-carrier protein] + Acyl carrier protein + CO2  (cytosol)
   Genes: WP_047435444.1 or WP_079240071.1 or WP_079240148.1 or WP_079242540.1 or WP_079243432.1 or WP_079243444.1

17. 3-oxoacyl-[acyl-carrier-protein] reductase (n-C12:0), EC 2.3.1.86
   3-Oxododecanoyl-[acyl-carrier protein] + H+ + Nicotinamide adenine dinucleotide phosphate - reduced <-> (R)-3-Hydroxydodecanoyl-[acyl-carrier protein] + Nicotinamide adenine dinucleotide phosphate  (cytosol)
   Genes: WP_034694056.1 or WP_079240252.1

18. 3-hydroxyacyl-[acyl-carrier-protein] dehydratase (n-C12:0), EC 4.2.1.59
   (R)-3-Hydroxydodecanoyl-[acyl-carrier protein] -> H2O + Trans-Dodec-2-enoyl-[acyl-carrier protein]  (cytosol)

19. Enoyl-[acyl-carrier-protein] reductase (NADH) (n-C12:0), EC 2.3.1.-
   H+ + Nicotinamide adenine dinucleotide - reduced + Trans-Dodec-2-enoyl-[acyl-carrier protein] -> Dodecanoyl-ACP (n-C12:0ACP) + Nicotinamide adenine dinucleotide  (cytosol)
   Genes: WP_034697597.1 or WP_079243860.1

20. 3-oxoacyl-[acyl-carrier-protein] synthase (n-C14:0), EC 2.3.1.86
   Dodecanoyl-ACP (n-C12:0ACP) + H+ + Malonyl-[acyl-carrier protein] -> 3-Oxotetradecanoyl-[acyl-carrier protein] + Acyl carrier protein + CO2  (cytosol)
   Genes: WP_047435444.1 or WP_079240071.1 or WP_079240148.1 or WP_079242540.1 or WP_079243432.1 or WP_079243444.1

21. 3-oxoacyl-[acyl-carrier-protein] reductase (n-C14:0), EC 2.3.1.86
   3-Oxotetradecanoyl-[acyl-carrier protein] + H+ + Nicotinamide adenine dinucleotide phosphate - reduced <-> (R)-3-Hydroxytetradecanoyl-[acyl-carrier protein] + Nicotinamide adenine dinucleotide phosphate  (cytosol)
   Genes: WP_034694056.1 or WP_079240252.1

22. 3-hydroxyacyl-[acyl-carrier-protein] dehydratase (n-C14:0), EC 4.2.1.59
   (R)-3-Hydroxytetradecanoyl-[acyl-carrier protein] -> H2O + Trans-Tetradec-2-enoyl-[acyl-carrier protein]  (cytosol)

23. Enoyl-[acyl-carrier-protein] reductase (NADH) (n-C14:0), EC 2.3.1.-
   H+ + Nicotinamide adenine dinucleotide - reduced + Trans-Tetradec-2-enoyl-[acyl-carrier protein] -> Myristoyl-ACP (n-C14:0ACP) + Nicotinamide adenine dinucleotide  (cytosol)
   Genes: WP_034697597.1 or WP_079243860.1

24. 3-oxoacyl-[acyl-carrier-protein] synthase (n-C16:0), EC 2.3.1.86
   H+ + Malonyl-[acyl-carrier protein] + Myristoyl-ACP (n-C14:0ACP) -> 3-Oxohexadecanoyl-[acyl-carrier protein] + Acyl carrier protein + CO2  (cytosol)
   Genes: WP_047435444.1 or WP_079240071.1 or WP_079240148.1 or WP_079242540.1 or WP_079243432.1 or WP_079243444.1

25. 3-oxoacyl-[acyl-carrier-protein] reductase (n-C16:0), EC 2.3.1.86
   3-Oxohexadecanoyl-[acyl-carrier protein] + H+ + Nicotinamide adenine dinucleotide phosphate - reduced <-> R-3-hydroxypalmitoyl-[acyl-carrier protein] + Nicotinamide adenine dinucleotide phosphate  (cytosol)
   Genes: WP_034694056.1 or WP_079240252.1

26. 3-hydroxyacyl-[acyl-carrier-protein] dehydratase (n-C16:0), EC 4.2.1.59
   R-3-hydroxypalmitoyl-[acyl-carrier protein] -> H2O + Trans-Hexadec-2-enoyl-[acyl-carrier protein]  (cytosol)

27. Enoyl-[acyl-carrier-protein] reductase (NADH) (n-C16:0), EC 1.3.1.9
   H+ + Nicotinamide adenine dinucleotide - reduced + Trans-Hexadec-2-enoyl-[acyl-carrier protein] -> Nicotinamide adenine dinucleotide + Palmitoyl-ACP (n-C16:0ACP)  (cytosol)
   Genes: WP_034697597.1 or WP_079243860.1

28. 3-oxoacyl-[acyl-carrier-protein] synthase (n-C18:0), EC 2.3.1.41
   H+ + Malonyl-[acyl-carrier protein] + Palmitoyl-ACP (n-C16:0ACP) -> 3-Oxooctadecanoyl-[acyl-carrier protein] + Acyl carrier protein + CO2  (cytosol)
   Genes: WP_047435444.1 or WP_079240071.1 or WP_079240148.1 or WP_079242540.1 or WP_079243432.1 or WP_079243444.1

29. 3-oxoacyl-[acyl-carrier-protein] reductase (n-C18:0), EC 1.1.1.100
   3-Oxooctadecanoyl-[acyl-carrier protein] + H+ + Nicotinamide adenine dinucleotide phosphate - reduced <-> (R)-3-Hydroxyoctadecanoyl-[acyl-carrier protein] + Nicotinamide adenine dinucleotide phosphate  (cytosol)
   Genes: WP_034694056.1 or WP_079240252.1

30. 3-hydroxyacyl-[acyl-carrier-protein] dehydratase (n-C18:0), EC 4.2.1.61
   (R)-3-Hydroxyoctadecanoyl-[acyl-carrier protein] -> H2O + Trans-octadec-2-enoyl-[acyl-carrier protein]  (cytosol)

31. Enoyl-[acyl-carrier-protein] reductase (NADH) (n-C18:0), EC 1.3.1.9
   H+ + Nicotinamide adenine dinucleotide - reduced + Trans-octadec-2-enoyl-[acyl-carrier protein] -> Nicotinamide adenine dinucleotide + Octadecanoyl-ACP (n-C18:0ACP)  (cytosol)
   Genes: WP_034697597.1 or WP_079243860.1

32. Enoyl-[acyl-carrier-protein] reductase (NADPH) (n-C18:0), EC 1.3.1.10
   H+ + Nicotinamide adenine dinucleotide phosphate - reduced + Trans-octadec-2-enoyl-[acyl-carrier protein] -> Nicotinamide adenine dinucleotide phosphate + Octadecanoyl-ACP (n-C18:0ACP)  (cytosol)
   Genes: WP_034697597.1

33. Acyl-[acyl-carrier-protein] synthetase (n-C14:0), EC 6.2.1.20
   Acyl carrier protein + ATP + Tetradecanoate (n-C14:0) -> AMP + Myristoyl-ACP (n-C14:0ACP) + Diphosphate  (cytosol)
   Genes: WP_079243421.1

34. Fatty-acyl-ACP hydrolase, EC 3.1.2.14
   H2O + Myristoyl-ACP (n-C14:0ACP) -> Acyl carrier protein + H+ + Tetradecanoate (n-C14:0)  (cytosol)
   Genes: WP_079243185.1

35. Acyl-[acyl-carrier-protein] synthetase  (n-C14:1), EC 6.2.1.20
   Acyl carrier protein + ATP + Tetradecenoate (n-C14:1) -> AMP + Diphosphate + Cis-tetradec-7-enoyl-[acyl-carrier protein] (n-C14:1)  (cytosol)
   Genes: WP_079243421.1

36. 3-oxoacyl-[acyl-carrier-protein] synthase (n-C16:1), EC 2.3.1.41
   H+ + Malonyl-[acyl-carrier protein] + Cis-tetradec-7-enoyl-[acyl-carrier protein] (n-C14:1) -> 3-oxo-cis-palm-9-eoyl-[acyl-carrier protein] + Acyl carrier protein + CO2  (cytosol)
   Genes: WP_047435444.1 or WP_079240071.1 or WP_079240148.1 or WP_079242540.1 or WP_079243432.1 or WP_079243444.1

37. 3-oxoacyl-[acyl-carrier-protein] reductase (n-C16:1), EC 1.1.1.100
   3-oxo-cis-palm-9-eoyl-[acyl-carrier protein] + H+ + Nicotinamide adenine dinucleotide phosphate - reduced -> (R)-3-hydroxy-cis-palm-9-eoyl-[acyl-carrier protein] + Nicotinamide adenine dinucleotide phosphate  (cytosol)
   Genes: WP_034694056.1 or WP_079240252.1

38. 3-hydroxyacyl-[acyl-carrier-protein] dehydratase (n-C16:1), EC 4.2.1.61
   (R)-3-hydroxy-cis-palm-9-eoyl-[acyl-carrier protein] -> H2O + Trans-3-cis-9-palmitoleoyl-[acyl-carrier protein]  (cytosol)

39. Enoyl-[acyl-carrier-protein] reductase (NADH) (n-C16:1), EC 1.3.1.9
   H+ + Nicotinamide adenine dinucleotide - reduced + Trans-3-cis-9-palmitoleoyl-[acyl-carrier protein] -> Cis-hexadec-9-enoyl-[acyl-carrier protein] (n-C16:1) + Nicotinamide adenine dinucleotide  (cytosol)
   Genes: WP_034697597.1 or WP_079243860.1

40. 3-oxoacyl-[acyl-carrier-protein] synthase (n-C18:1), EC 2.3.1.179
   H+ + Cis-hexadec-9-enoyl-[acyl-carrier protein] (n-C16:1) + Malonyl-[acyl-carrier protein] -> 3-oxo-cis-vacc-11-enoyl-[acyl-carrier protein] + Acyl carrier protein + CO2  (cytosol)
   Genes: WP_047435444.1 or WP_079240071.1 or WP_079240148.1 or WP_079242540.1 or WP_079243432.1 or WP_079243444.1

41. 3-oxoacyl-[acyl-carrier-protein] reductase (n-C18:1), EC 1.1.1.100
   3-oxo-cis-vacc-11-enoyl-[acyl-carrier protein] + H+ + Nicotinamide adenine dinucleotide phosphate - reduced -> (R)-3-hydroxy-cis-vacc-11-enoyl-[acyl-carrier protein] + Nicotinamide adenine dinucleotide phosphate  (cytosol)
   Genes: WP_034694056.1 or WP_079240252.1

42. 3-hydroxyacyl-[acyl-carrier-protein] dehydratase (n-C18:1), EC 4.2.1.61
   (R)-3-hydroxy-cis-vacc-11-enoyl-[acyl-carrier protein] -> H2O + Trans-3-cis-11-vacceoyl-[acyl-carrier protein]  (cytosol)

43. Enoyl-[acyl-carrier-protein] reductase (NADH) (n-C18:1), EC 1.3.1.9
   H+ + Nicotinamide adenine dinucleotide - reduced + Trans-3-cis-11-vacceoyl-[acyl-carrier protein] -> Nicotinamide adenine dinucleotide + Cis-octadec-11-enoyl-[acyl-carrier protein] (n-C18:1)  (cytosol)
   Genes: WP_034697597.1 or WP_079243860.1

44. Acyl-[acyl-carrier-protein] synthetase  (n-C16:0), EC 6.2.1.20
   Acyl carrier protein + ATP + Hexadecanoate (n-C16:0) -> AMP + Palmitoyl-ACP (n-C16:0ACP) + Diphosphate  (cytosol)
   Genes: WP_079243421.1

45. Fatty-acyl-ACP hydrolase, EC 3.1.2.14
   H2O + Palmitoyl-ACP (n-C16:0ACP) -> Acyl carrier protein + H+ + Hexadecanoate (n-C16:0)  (cytosol)
   Genes: WP_079243185.1

46. Acyl-[acyl-carrier-protein] synthetase  (n-C16:1)
   Acyl carrier protein + ATP + Hexadecenoate (n-C16:1) -> AMP + Cis-hexadec-9-enoyl-[acyl-carrier protein] (n-C16:1) + Diphosphate  (cytosol)
   Genes: WP_079243421.1

47. Fatty-acyl-ACP hydrolase, EC 3.1.2.14
   H2O + Cis-hexadec-9-enoyl-[acyl-carrier protein] (n-C16:1) -> Acyl carrier protein + H+ + Hexadecenoate (n-C16:1)  (cytosol)
   Genes: WP_079243185.1

48. Acyl-[acyl-carrier-protein] synthetase  (n-C18:1)
   Acyl carrier protein + ATP + Octadecenoate (n-C18:1) -> AMP + Cis-octadec-11-enoyl-[acyl-carrier protein] (n-C18:1) + Diphosphate  (cytosol)
   Genes: WP_079243421.1

49. Acyl-[acyl-carrier-protein] synthetase  (n-C18:0), EC 6.2.1.20
   Acyl carrier protein + ATP + Octadecanoate (n-C18:0) -> AMP + Octadecanoyl-ACP (n-C18:0ACP) + Diphosphate  (cytosol)
   Genes: WP_079243421.1

50. Acyl-[acyl-carrier-protein] synthetase  (n-C12:0), EC 6.2.1.
   Acyl carrier protein + ATP + Dodecanoate (n-C12:0) -> AMP + Dodecanoyl-ACP (n-C12:0ACP) + Diphosphate  (cytosol)
   Genes: WP_079243421.1

51. Fatty-acyl-ACP hydrolase, EC 3.1.2.21
   Dodecanoyl-ACP (n-C12:0ACP) + H2O -> Acyl carrier protein + Dodecanoate (n-C12:0) + H+  (cytosol)
   Genes: WP_079243185.1

52. Acyl-[acyl-carrier-protein] synthetase  (n-C10:0), EC 6.2.1.20
   Acyl carrier protein + ATP + Decanoate (n-C10:0) -> AMP + Decanoyl-ACP (n-C10:0ACP) + Diphosphate  (cytosol)
   Genes: WP_079243421.1

53. Fatty-acyl-ACP hydrolase, EC 3.1.2.21
   Decanoyl-ACP (n-C10:0ACP) + H2O -> Acyl carrier protein + Decanoate (n-C10:0) + H+  (cytosol)
   Genes: WP_079243185.1

54. Acyl-[acyl-carrier-protein] synthetase  (n-C8:0), EC 6.2.1.
   Acyl carrier protein + ATP + Octanoate (n-C8:0) -> AMP + Octanoyl-ACP (n-C8:0ACP) + Diphosphate  (cytosol)
   Genes: WP_079243421.1

55. Fatty-acyl-ACP hydrolase, EC 3.1.2.21
   H2O + Octanoyl-ACP (n-C8:0ACP) -> Acyl carrier protein + H+ + Octanoate (n-C8:0)  (cytosol)
   Genes: WP_079243185.1

56. Enoyl-[acyl-carrier-protein] reductase (NADPH) (n-C16:1), EC 1.3.1.10
   H+ + Nicotinamide adenine dinucleotide phosphate - reduced + Trans-3-cis-9-palmitoleoyl-[acyl-carrier protein] -> Cis-hexadec-9-enoyl-[acyl-carrier protein] (n-C16:1) + Nicotinamide adenine dinucleotide phosphate  (cytosol)
   Genes: WP_034697597.1

57. Fatty-acyl-ACP hydrolase, EC 3.1.2.14
   H2O + Cis-tetradec-7-enoyl-[acyl-carrier protein] (n-C14:1) -> Acyl carrier protein + H+ + Tetradecenoate (n-C14:1)  (cytosol)
   Genes: WP_079243185.1

58. Enoyl-[acyl-carrier-protein] reductase (NADPH) (n-C16:0), EC 1.3.1.10
   H+ + Nicotinamide adenine dinucleotide phosphate - reduced + Trans-Hexadec-2-enoyl-[acyl-carrier protein] -> Nicotinamide adenine dinucleotide phosphate + Palmitoyl-ACP (n-C16:0ACP)  (cytosol)
   Genes: WP_034697597.1

59. Enoyl-[acyl-carrier-protein] reductase (NADPH) (n-C14:0), EC 2.3.1.86
   H+ + Nicotinamide adenine dinucleotide phosphate - reduced + Trans-Tetradec-2-enoyl-[acyl-carrier protein] -> Myristoyl-ACP (n-C14:0ACP) + Nicotinamide adenine dinucleotide phosphate  (cytosol)
   Genes: WP_034697597.1

60. Enoyl-[acyl-carrier-protein] reductase (NADPH) (n-C12:0), EC 2.3.1.86
   H+ + Nicotinamide adenine dinucleotide phosphate - reduced + Trans-Dodec-2-enoyl-[acyl-carrier protein] -> Dodecanoyl-ACP (n-C12:0ACP) + Nicotinamide adenine dinucleotide phosphate  (cytosol)
   Genes: WP_034697597.1

61. Enoyl-[acyl-carrier-protein] reductase (NADPH) (n-C10:0), EC 2.3.1.86
   H+ + Nicotinamide adenine dinucleotide phosphate - reduced + Trans-Dec-2-enoyl-[acyl-carrier protein] -> Decanoyl-ACP (n-C10:0ACP) + Nicotinamide adenine dinucleotide phosphate  (cytosol)
   Genes: WP_034697597.1

62. Trans-2-decenoyl-ACP isomerase
   Trans-Dec-2-enoyl-[acyl-carrier protein] <-> Cis-dec-3-enoyl-[acyl-carrier protein] (n-C10:1)  (cytosol)

63. 3-oxoacyl-[acyl-carrier-protein] synthase (n-C12:1), EC 2.3.1.41
   Cis-dec-3-enoyl-[acyl-carrier protein] (n-C10:1) + H+ + Malonyl-[acyl-carrier protein] -> 3-oxo-cis-dodec-5-enoyl-[acyl-carrier protein] + Acyl carrier protein + CO2  (cytosol)
   Genes: WP_047435444.1 or WP_079240071.1 or WP_079240148.1 or WP_079242540.1 or WP_079243432.1 or WP_079243444.1

64. 3-oxoacyl-[acyl-carrier-protein] reductase (n-C12:1), EC 1.1.1.100
   3-oxo-cis-dodec-5-enoyl-[acyl-carrier protein] + H+ + Nicotinamide adenine dinucleotide phosphate - reduced -> (R)-3-hydroxy-cis-dodec-5-enoyl-[acyl-carrier protein] + Nicotinamide adenine dinucleotide phosphate  (cytosol)
   Genes: WP_034694056.1 or WP_079240252.1

65. 3-hydroxyacyl-[acyl-carrier-protein] dehydratase (n-C12:1), EC 4.2.1.61
   (R)-3-hydroxy-cis-dodec-5-enoyl-[acyl-carrier protein] -> H2O + Trans-3-cis-5-dodecenoyl-[acyl-carrier protein]  (cytosol)

66. Enoyl-[acyl-carrier-protein] reductase (NADH) (n-C12:1), EC 1.3.1.9
   H+ + Nicotinamide adenine dinucleotide - reduced + Trans-3-cis-5-dodecenoyl-[acyl-carrier protein] -> Cis-dodec-5-enoyl-[acyl-carrier protein] (n-C12:1) + Nicotinamide adenine dinucleotide  (cytosol)
   Genes: WP_034697597.1 or WP_079243860.1

67. 3-oxoacyl-[acyl-carrier-protein] synthase (n-C14:1), EC 2.3.1.41
   Cis-dodec-5-enoyl-[acyl-carrier protein] (n-C12:1) + H+ + Malonyl-[acyl-carrier protein] -> 3-oxo-cis-myristol-7-eoyl-[acyl-carrier protein] + Acyl carrier protein + CO2  (cytosol)
   Genes: WP_047435444.1 or WP_079240071.1 or WP_079240148.1 or WP_079242540.1 or WP_079243432.1 or WP_079243444.1

68. 3-oxoacyl-[acyl-carrier-protein] reductase (n-C14:1), EC 1.1.1.100
   3-oxo-cis-myristol-7-eoyl-[acyl-carrier protein] + H+ + Nicotinamide adenine dinucleotide phosphate - reduced -> (R)-3-hydroxy-cis-myristol-7-eoyl-[acyl-carrier protein] + Nicotinamide adenine dinucleotide phosphate  (cytosol)
   Genes: WP_034694056.1 or WP_079240252.1

69. 3-hydroxyacyl-[acyl-carrier-protein] dehydratase (n-C14:1), EC 4.2.1.61
   (R)-3-hydroxy-cis-myristol-7-eoyl-[acyl-carrier protein] -> H2O + Trans-3-cis-7-myristoleoyl-[acyl-carrier protein]  (cytosol)

70. Enoyl-[acyl-carrier-protein] reductase (NADH) (n-C14:1), EC 1.3.1.9
   H+ + Nicotinamide adenine dinucleotide - reduced + Trans-3-cis-7-myristoleoyl-[acyl-carrier protein] -> Nicotinamide adenine dinucleotide + Cis-tetradec-7-enoyl-[acyl-carrier protein] (n-C14:1)  (cytosol)
   Genes: WP_034697597.1 or WP_079243860.1

71. Enoyl-[acyl-carrier-protein] reductase (NADPH) (n-C14:1), EC 1.3.1.10
   H+ + Nicotinamide adenine dinucleotide phosphate - reduced + Trans-3-cis-7-myristoleoyl-[acyl-carrier protein] -> Nicotinamide adenine dinucleotide phosphate + Cis-tetradec-7-enoyl-[acyl-carrier protein] (n-C14:1)  (cytosol)
   Genes: WP_034697597.1

72. Enoyl-[acyl-carrier-protein] reductase (NADPH) (n-C12:1), EC 1.3.1.10
   H+ + Nicotinamide adenine dinucleotide phosphate - reduced + Trans-3-cis-5-dodecenoyl-[acyl-carrier protein] -> Cis-dodec-5-enoyl-[acyl-carrier protein] (n-C12:1) + Nicotinamide adenine dinucleotide phosphate  (cytosol)
   Genes: WP_034697597.1

73. Enoyl-[acyl-carrier-protein] reductase (NADPH) (n-C8:0), EC 2.3.1.86
   H+ + Nicotinamide adenine dinucleotide phosphate - reduced + Trans-Oct-2-enoyl-[acyl-carrier protein] -> Nicotinamide adenine dinucleotide phosphate + Octanoyl-ACP (n-C8:0ACP)  (cytosol)
   Genes: WP_034697597.1

74. Enoyl-[acyl-carrier-protein] reductase (NADPH) (n-C6:0), EC 2.3.1.86
   H+ + Nicotinamide adenine dinucleotide phosphate - reduced + Trans-Hex-2-enoyl-[acyl-carrier protein] -> Hexanoyl-ACP (n-C6:0ACP) + Nicotinamide adenine dinucleotide phosphate  (cytosol)
   Genes: WP_034697597.1

75. Enoyl-[acyl-carrier-protein] reductase (NADPH) (n-C4:0), EC 2.3.1.86
   But-2-enoyl-[acyl-carrier protein] + H+ + Nicotinamide adenine dinucleotide phosphate - reduced -> Butyryl-ACP (n-C4:0ACP) + Nicotinamide adenine dinucleotide phosphate  (cytosol)
   Genes: WP_034697597.1

76. D-alanine-D-alanine ligase (reversible), EC 6.3.2.4
   2 D-Alanine + ATP <-> ADP + D-Alanyl-D-alanine + H+ + Phosphate  (cytosol)
   Genes: WP_079240416.1

77. UDP-N-acetylmuramoyl-L-alanyl-D-glutamyl-meso-2,6-diaminopimeloyl-D-alanyl-D-alanine synthetase, EC 6.3.2.10
   D-Alanyl-D-alanine + ATP + UDP-N-acetylmuramoyl-L-alanyl-D-gamma-glutamyl-meso-2,6-diaminopimelate -> ADP + H+ + Phosphate + UDP-N-acetylmuramoyl-L-alanyl-D-glutamyl-meso-2,6-diaminopimeloyl-D-alanyl-D-alanine  (cytosol)
   Genes: WP_079242659.1

78. Phospho-N-acetylmuramoyl-pentapeptide-transferase (meso-2,6-diaminopimelate), EC 2.7.8.13
   Undecaprenyl phosphate + UDP-N-acetylmuramoyl-L-alanyl-D-glutamyl-meso-2,6-diaminopimeloyl-D-alanyl-D-alanine -> Undecaprenyl-diphospho-N-acetylmuramoyl-L-alanyl-D-glutamyl-meso-2,6-diaminopimeloyl-D-alanyl-D-alanine + UMP  (cytosol)
   Genes: WP_079243600.1

79. UDP-N-acetylglucosamine-N-acetylmuramyl-(pentapeptide)pyrophosphoryl-undecaprenol N-acetylglucosamine transferase, EC 2.4.1.227
   UDP-N-acetyl-D-glucosamine + Undecaprenyl-diphospho-N-acetylmuramoyl-L-alanyl-D-glutamyl-meso-2,6-diaminopimeloyl-D-alanyl-D-alanine -> H+ + Undecaprenyl-diphospho-N-acetylmuramoyl-(N-acetylglucosamine)-L-ala-D-glu-meso-2,6-diaminopimeloyl-D-ala-D-ala + UDP  (cytosol)
   Genes: WP_079243602.1

80. Fatty-acid-CoA ligase (decanoate transport via vectoral Co-A coupling)
   ATP [cytosol] + Coenzyme A [cytosol] + Decanoate (n-C10:0) [periplasm] + H+ [periplasm] -> AMP [cytosol] + Decanoyl-CoA (n-C10:0CoA) [cytosol] + H+ [cytosol] + Diphosphate [cytosol]
   Genes: WP_079242954.1

81. Fatty-acid-CoA ligase (dodecanoate transport via vectoral Co-A coupling)
   ATP [cytosol] + Coenzyme A [cytosol] + Dodecanoate (n-C12:0) [periplasm] + H+ [periplasm] -> AMP [cytosol] + Dodecanoyl-CoA (n-C12:0CoA) [cytosol] + H+ [cytosol] + Diphosphate [cytosol]
   Genes: WP_079242954.1

82. Fatty-acid-CoA thioesterase (dodecanoate), EC 3.1.2.2
   Dodecanoyl-CoA (n-C12:0CoA) + H2O -> Coenzyme A + Dodecanoate (n-C12:0) + H+  (cytosol)

83. Fatty-acid-CoA ligase (tetradecanoate transport via vectoral Co-A coupling)
   ATP [cytosol] + Coenzyme A [cytosol] + H+ [periplasm] + Tetradecanoate (n-C14:0) [periplasm] -> AMP [cytosol] + H+ [cytosol] + Diphosphate [cytosol] + Tetradecanoyl-CoA (n-C14:0CoA) [cytosol]
   Genes: WP_079242954.1

84. Fatty-acid-CoA thioesterase (tetradecanoate), EC 3.1.2.2
   H2O + Tetradecanoyl-CoA (n-C14:0CoA) -> Coenzyme A + H+ + Tetradecanoate (n-C14:0)  (cytosol)
   Genes: WP_034692538.1

85. Fatty-acid-CoA ligase (tetradecenoate transport via vectoral Co-A coupling)
   ATP [cytosol] + Coenzyme A [cytosol] + H+ [periplasm] + Tetradecenoate (n-C14:1) [periplasm] -> AMP [cytosol] + H+ [cytosol] + Diphosphate [cytosol] + Tetradecenoyl-CoA (n-C14:1CoA) [cytosol]
   Genes: WP_079242954.1

86. Fatty-acid-CoA thioesterase (tetradecenoate)
   H2O + Tetradecenoyl-CoA (n-C14:1CoA) -> Coenzyme A + H+ + Tetradecenoate (n-C14:1)  (cytosol)

87. Fatty-acid-CoA ligase (hexadecanoate transport via vectoral Co-A coupling)
   ATP [cytosol] + Coenzyme A [cytosol] + H+ [periplasm] + Hexadecanoate (n-C16:0) [periplasm] -> AMP [cytosol] + H+ [cytosol] + Palmitoyl-CoA (n-C16:0CoA) [cytosol] + Diphosphate [cytosol]
   Genes: WP_079242954.1

88. Fatty-acid-CoA thioesterase (hexadecanoate), EC 3.1.2.22
   H2O + Palmitoyl-CoA (n-C16:0CoA) -> Coenzyme A + H+ + Hexadecanoate (n-C16:0)  (cytosol)
   Genes: WP_034692538.1

89. Fatty-acid-CoA ligase (hexadecenoate transport via vectoral Co-A coupling)
   ATP [cytosol] + Coenzyme A [cytosol] + H+ [periplasm] + Hexadecenoate (n-C16:1) [periplasm] -> AMP [cytosol] + H+ [cytosol] + Hexadecenoyl-CoA (n-C16:1CoA) [cytosol] + Diphosphate [cytosol]
   Genes: WP_079242954.1

90. Fatty-acid-CoA thioesterase (hexadecenoate)
   H2O + Hexadecenoyl-CoA (n-C16:1CoA) -> Coenzyme A + H+ + Hexadecenoate (n-C16:1)  (cytosol)
   Genes: WP_034692538.1

91. Fatty-acid-CoA ligase (octadecanoate transport via vectoral Co-A coupling)
   ATP [cytosol] + Coenzyme A [cytosol] + H+ [periplasm] + Octadecanoate (n-C18:0) [periplasm] -> AMP [cytosol] + H+ [cytosol] + Diphosphate [cytosol] + Stearoyl-CoA (n-C18:0CoA) [cytosol]
   Genes: WP_079242954.1

92. Fatty-acid-CoA ligase (octadecenoate transport via vectoral Co-A coupling)
   ATP [cytosol] + Coenzyme A [cytosol] + H+ [periplasm] + Octadecenoate (n-C18:1) [periplasm] -> AMP [cytosol] + H+ [cytosol] + Octadecenoyl-CoA (n-C18:1CoA) [cytosol] + Diphosphate [cytosol]
   Genes: WP_079242954.1

93. Fatty-acid-CoA ligase (hexanoate transport via vectoral Co-A coupling)
   ATP [cytosol] + Coenzyme A [cytosol] + H+ [periplasm] + Hexanoate (n-C6:0) [periplasm] -> AMP [cytosol] + H+ [cytosol] + Hexanoyl-CoA (n-C6:0CoA) [cytosol] + Diphosphate [cytosol]
   Genes: WP_079242954.1

94. Fatty-acid-CoA ligase (octanoate transport via vectoral Co-A coupling)
   ATP [cytosol] + Coenzyme A [cytosol] + H+ [periplasm] + Octanoate (n-C8:0) [periplasm] -> AMP [cytosol] + H+ [cytosol] + Octanoyl-CoA (n-C8:0CoA) [cytosol] + Diphosphate [cytosol]
   Genes: WP_079242954.1

95. Glucosamine-1-phosphate N-acetyltransferase, EC 2.3.1.157
   Acetyl-CoA + D-Glucosamine 1-phosphate -> N-Acetyl-D-glucosamine 1-phosphate + Coenzyme A + H+  (cytosol)
   Genes: WP_079243392.1

96. UDP-N-acetylglucosamine diphosphorylase, EC 2.7.7.23
   N-Acetyl-D-glucosamine 1-phosphate + H+ + UTP -> Diphosphate + UDP-N-acetyl-D-glucosamine  (cytosol)
   Genes: WP_079243392.1

97. UDP-N-acetylglucosamine 1-carboxyvinyltransferase, EC 2.5.1.7
   Phosphoenolpyruvate + UDP-N-acetyl-D-glucosamine -> Phosphate + UDP-N-acetyl-3-O-(1-carboxyvinyl)-D-glucosamine  (cytosol)
   Genes: WP_079243057.1

98. UDP-N-acetylenolpyruvoylglucosamine reductase, EC 1.3.1.98
   H+ + Nicotinamide adenine dinucleotide phosphate - reduced + UDP-N-acetyl-3-O-(1-carboxyvinyl)-D-glucosamine -> Nicotinamide adenine dinucleotide phosphate + UDP-N-acetylmuramate  (cytosol)
   Genes: WP_079243071.1

99. UDP-N-acetylmuramoyl-L-alanine synthetase, EC 6.3.2.8
   L-Alanine + ATP + UDP-N-acetylmuramate -> ADP + H+ + Phosphate + UDP-N-acetylmuramoyl-L-alanine  (cytosol)
   Genes: WP_079240669.1 or WP_079243603.1

100. UDP-N-acetylmuramoyl-L-alanyl-D-glutamate synthetase, EC 6.3.2.9
   ATP + D-Glutamate + UDP-N-acetylmuramoyl-L-alanine -> ADP + H+ + Phosphate + UDP-N-acetylmuramoyl-L-alanyl-D-glutamate  (cytosol)
   Genes: WP_079243601.1

101. UDP-N-acetylmuramoyl-L-alanyl-D-glutamyl-meso-2,6-diaminopimelate synthetase, EC 6.3.2.13
   Meso-2,6-Diaminoheptanedioate + ATP + UDP-N-acetylmuramoyl-L-alanyl-D-glutamate -> ADP + H+ + Phosphate + UDP-N-acetylmuramoyl-L-alanyl-D-gamma-glutamyl-meso-2,6-diaminopimelate  (cytosol)
   Genes: WP_079243599.1

102. Alpha-D-glucose cytidylyltransferase, EC 2.7.7.33
   CTP + D-Glucose 1-phosphate + H+ <-> Diphosphate + CDP-glucose  (cytosol)

103. CDP glucose 4 6 dehydratase, EC 4.2.1.45
   CDP-glucose -> H2O + CDP-4-dehydro-6-deoxy-D-glucose  (cytosol)

104. CDP 4 dehydro 6 deoxyglucose reductase
   H+ + Nicotinamide adenine dinucleotide - reduced + CDP-4-dehydro-6-deoxy-D-glucose -> H2O + Nicotinamide adenine dinucleotide + CDP-4-dehydro-3-6-dideoxy-D-glucose  (cytosol)

105. CDP abequose synthase
   H+ + Nicotinamide adenine dinucleotide - reduced + CDP-4-dehydro-3-6-dideoxy-D-glucose -> Nicotinamide adenine dinucleotide + CDP-abequose  (cytosol)

106. Abequosyl transferase
   CDP-abequose + Undecaprenyl diphosphate galactose-rhamnose-mannose -> CDP + H+ + Undecaprenyl diphosphate galactose-rhamnose-mannose-abequose  (cytosol)

107. O-antigen Acetyl-Transferase
   Acetyl-CoA + Undecaprenyl diphosphate galactose-rhamnose-mannose-abequose -> Coenzyme A + Undecaprenyl diphosphate galactose-rhamnose-mannose-abequose-acetyl  (cytosol)

108. Glucose-1-phosphate thymidylyltransferase, EC 2.7.7.24
   DTTP + D-Glucose 1-phosphate + H+ -> DTDPglucose + Diphosphate  (cytosol)
   Genes: WP_079240168.1

109. DTDPglucose 4,6-dehydratase, EC 4.2.1.46
   DTDPglucose -> DTDP-4-dehydro-6-deoxy-D-glucose + H2O  (cytosol)
   Genes: WP_079240167.1 or WP_079240169.1

110. DTDP-4-dehydrorhamnose 3,5-epimerase, EC 5.1.3.13
   DTDP-4-dehydro-6-deoxy-D-glucose -> DTDP-4-dehydro-6-deoxy-L-mannose  (cytosol)
   Genes: WP_034699135.1

111. DTDP-4-dehydrorhamnose reductase, EC 1.1.1.133
   DTDP-4-dehydro-6-deoxy-L-mannose + H+ + Nicotinamide adenine dinucleotide phosphate - reduced -> DTDP-L-rhamnose + Nicotinamide adenine dinucleotide phosphate  (cytosol)
   Genes: WP_079243409.1

112. Rhamnosyl transferase
   DTDP-L-rhamnose + Undecaprenyl diphosphate galactose -> DTDP + H+ + Undecaprenyl diphosphate galactose-rhamnose  (cytosol)

113. Mannosyl transferase
   GDP-D-mannose + Undecaprenyl diphosphate galactose-rhamnose -> GDP + H+ + Undecaprenyl diphosphate galactose-rhamnose-mannose  (cytosol)

114. UTP-glucose-1-phosphate uridylyltransferase (irreversible), EC 2.7.7.9
   D-Glucose 1-phosphate + H+ + UTP -> Diphosphate + UDPglucose  (cytosol)
   Genes: WP_079240318.1 or WP_079242410.1

115. UDPglucose 6-dehydrogenase, EC 1.1.1.22
   H2O + 2 Nicotinamide adenine dinucleotide + UDPglucose -> 3 H+ + 2 Nicotinamide adenine dinucleotide - reduced + UDP-D-glucuronate  (cytosol)
   Genes: WP_079240170.1 or WP_079240783.1

116. Glutamine-fructose-6-phosphate transaminase, EC 2.6.1.16
   D-Fructose 6-phosphate + L-Glutamine -> D-Glucosamine 6-phosphate + L-Glutamate  (cytosol)
   Genes: WP_034693705.1

117. Phosphoglucosamine mutase, EC 5.4.2.10
   D-Glucosamine 1-phosphate <-> D-Glucosamine 6-phosphate  (cytosol)

118. Glutamate racemase, EC 5.1.1.3
   D-Glutamate <-> L-Glutamate  (cytosol)
   Genes: WP_079240419.1

119. Murein polymerizing transglycosylase
   2 Undecaprenyl-diphospho-N-acetylmuramoyl-(N-acetylglucosamine)-L-ala-D-glu-meso-2,6-diaminopimeloyl-D-ala-D-ala -> 2 H+ + Two linked disacharide pentapeptide murein units (uncrosslinked, middle of chain) + 2 Undecaprenyl diphosphate  (extracellular space)
   Genes: WP_079242256.1

120. Murein crosslinking transpeptidase 1A:(A2pm->D-ala) (periplasm)
   Two linked disacharide pentapeptide murein units (uncrosslinked, middle of chain) -> D-Alanine + Two disacharide linked murein units, pentapeptide crosslinked tetrapeptide (A2pm->D-ala) (middle of chain)  (extracellular space)
   Genes: WP_079242256.1

121. Murein crosslinking transpeptidase 1B:(A2pm->A2pm) (periplasm)
   Two linked disacharide pentapeptide murein units (uncrosslinked, middle of chain) -> D-Alanyl-D-alanine + Two disacharide linked murein units, pentapeptide corsslinked tripeptide (A2pm->A2pm) (middle of chain)  (extracellular space)
   Genes: WP_079242256.1

122. Murein polymerizing transglycosylase 2 (three linked units)
   Two linked disacharide pentapeptide murein units (uncrosslinked, middle of chain) + Undecaprenyl-diphospho-N-acetylmuramoyl-(N-acetylglucosamine)-L-ala-D-glu-meso-2,6-diaminopimeloyl-D-ala-D-ala -> H+ + Three linked disacharide pentapeptide murein units (uncrosslinked, middle of chain) + Undecaprenyl diphosphate  (extracellular space)
   Genes: WP_079242256.1

123. Murein crosslinking transpeptidase 1A:(A2pm->D-ala) (periplasm)
   Three linked disacharide pentapeptide murein units (uncrosslinked, middle of chain) -> 2 D-Alanine + Three disacharide linked murein units (pentapeptide crosslinked tetrapeptide (A2pm->D-ala) tetrapeptide corsslinked tetrapeptide (A2pm->D-ala)) (middle of chain)  (extracellular space)
   Genes: WP_079242256.1

124. Undecaprenyl-diphosphatase (periplasm)
   H2O + Undecaprenyl diphosphate -> H+ + Phosphate + Undecaprenyl phosphate  (extracellular space)
   Genes: WP_034695326.1

125. Undecaprenyl-diphosphatase
   H2O + Undecaprenyl diphosphate -> H+ + Phosphate + Undecaprenyl phosphate  (cytosol)
   Genes: WP_034695326.1

126. Undecaprenol-phosphate galactosephosphotransferase
   2 H+ + Undecaprenyl phosphate + UDPgalactose -> UMP + Undecaprenyl diphosphate galactose  (cytosol)

127. GDP-mannose phyrophosphatase, EC 3.6.1.21
   GDP-D-mannose + H2O -> GMP + 2 H+ + D-Mannose 1-phosphate  (cytosol)
   Genes: WP_079241911.1

128. Mannose-1-phosphate guanylyltransferase (GDP), EC 2.7.7.22
   GDP + H+ + D-Mannose 1-phosphate -> GDP-D-mannose + Phosphate  (cytosol)
   Genes: WP_079244028.1

Genes: WP_034694056.1, WP_079240252.1, WP_047435444.1, WP_079240071.1, WP_079240148.1, WP_079242540.1, WP_079243432.1, WP_079243444.1, WP_079243421.1, WP_079240416.1, WP_034697597.1, WP_079243860.1, WP_079243185.1, WP_034692538.1, WP_079242954.1, WP_079243392.1, WP_079240168.1, WP_079240318.1, WP_079242410.1, WP_079241911.1, WP_034693705.1, WP_079240419.1, WP_079244028.1, WP_079242256.1, WP_079243600.1, WP_034699135.1, WP_079243409.1, WP_079240167.1, WP_079240169.1, WP_079243599.1, WP_079243057.1, WP_079243602.1, WP_079243601.1, WP_079240669.1, WP_079243603.1, WP_079243071.1, WP_034695326.1, WP_079240170.1, WP_079240783.1, WP_079242659.1

Subsystem: Cell Envelope Biosynthesis